Zosma193g00210 targets
Zostera marina, PlantRegMap

Method: promoter scan with the factor's binding motif, no further support

Genes with the motif in their promoter (738):
Zosma100g00010, Zosma100g00180, Zosma101g00370, Zosma101g00440, Zosma101g00490, Zosma101g00510, Zosma101g00610, Zosma101g00710, Zosma101g00820, Zosma102g00030, Zosma102g00040, Zosma103g00370, Zosma105g00050, Zosma105g00100, Zosma105g00500, Zosma105g00680, Zosma106g00110, Zosma106g00360, Zosma107g00290, Zosma107g00390, Zosma107g00610, Zosma107g00620, Zosma107g00730, Zosma109g00130, Zosma109g00520,
Zosma10g00120, Zosma10g00300, Zosma10g00860, Zosma10g00870, Zosma10g00930, Zosma10g00960, Zosma10g01690, Zosma112g00050, Zosma112g00290, Zosma112g00400, Zosma112g00530, Zosma112g00610, Zosma113g00030, Zosma113g00050, Zosma113g00150, Zosma113g00490, Zosma114g00070, Zosma114g00170, Zosma114g01060, Zosma116g00060, Zosma116g00210, Zosma116g00220, Zosma116g00450, Zosma117g00490, Zosma117g00880,
Zosma118g00350, Zosma11g00560, Zosma11g01020, Zosma120g00160, Zosma120g00450, Zosma120g00510, Zosma121g00220, Zosma121g00360, Zosma122g00030, Zosma122g00200, Zosma122g00350, Zosma122g00470, Zosma122g00520, Zosma122g00690, Zosma122g00870, Zosma122g00880, Zosma123g00100, Zosma124g00230, Zosma124g00250, Zosma125g00060, Zosma125g00070, Zosma125g00510, Zosma125g00640, Zosma125g00680, Zosma128g00110,
Zosma128g00180, Zosma129g00050, Zosma12g00210, Zosma12g00250, Zosma12g00470, Zosma12g00760, Zosma131g00120, Zosma134g00200, Zosma135g00260, Zosma135g00470, Zosma135g00480, Zosma136g00200, Zosma138g00110, Zosma13g00940, Zosma13g01250, Zosma1430g00010, Zosma145g00110, Zosma146g00550, Zosma148g00230, Zosma148g00310, Zosma148g00320, Zosma149g00050, Zosma149g00060, Zosma14g00170, Zosma14g00470,
Zosma14g00480, Zosma14g00680, Zosma14g00790, Zosma14g00850, Zosma14g00860, Zosma14g01090, Zosma14g01100, Zosma14g01530, Zosma150g00220, Zosma150g00420, Zosma151g00020, Zosma152g00050, Zosma152g00220, Zosma153g00160, Zosma153g00170, Zosma154g00050, Zosma154g00060, Zosma154g00270, Zosma154g00410, Zosma156g00320, Zosma158g00170, Zosma158g00230, Zosma158g00250, Zosma159g00350, Zosma15g01120,
Zosma15g01270, Zosma15g01410, Zosma15g01700, Zosma161g00530, Zosma162g00320, Zosma162g00480, Zosma162g00490, Zosma169g00310, Zosma16g00240, Zosma16g00840, Zosma16g00930, Zosma16g01100, Zosma16g01790, Zosma171g00140, Zosma171g00480, Zosma172g00130, Zosma172g00290, Zosma172g00430, Zosma173g00120, Zosma174g00160, Zosma174g00190, Zosma175g00280, Zosma175g00470, Zosma176g00100, Zosma177g00350,
Zosma177g00490, Zosma178g00050, Zosma179g00080, Zosma179g00370, Zosma17g00360, Zosma17g00370, Zosma17g00550, Zosma17g01110, Zosma17g01130, Zosma17g01300, Zosma17g01340, Zosma180g00050, Zosma180g00220, Zosma181g00360, Zosma181g00370, Zosma182g00220, Zosma182g00360, Zosma182g00370, Zosma185g00260, Zosma185g00270, Zosma188g00200, Zosma18g00150, Zosma18g00350, Zosma18g00360, Zosma18g00710,
Zosma18g01240, Zosma18g01250, Zosma18g01320, Zosma192g00110, Zosma192g00380, Zosma194g00220, Zosma195g00120, Zosma195g00130, Zosma196g00250, Zosma197g00130, Zosma198g00220, Zosma199g00150, Zosma19g00270, Zosma19g00400, Zosma19g00500, Zosma19g00890, Zosma19g01120, Zosma1g00110, Zosma1g00500, Zosma1g00540, Zosma1g00560, Zosma1g00570, Zosma1g01580, Zosma1g01610, Zosma1g01620,
Zosma1g01720, Zosma1g01870, Zosma1g01990, Zosma1g02030, Zosma1g02460, Zosma1g02760, Zosma1g03910, Zosma200g00120, Zosma200g00320, Zosma201g00090, Zosma201g00140, Zosma202g00160, Zosma202g00370, Zosma202g00550, Zosma205g00030, Zosma207g00290, Zosma208g00020, Zosma208g00040, Zosma209g00440, Zosma20g00360, Zosma20g01110, Zosma212g00100, Zosma214g00450, Zosma217g00170, Zosma2195g00010,
Zosma21g00200, Zosma21g00530, Zosma21g01130, Zosma220g00020, Zosma221g00160, Zosma222g00050, Zosma222g00130, Zosma223g00210, Zosma223g00340, Zosma223g00430, Zosma223g00470, Zosma224g00340, Zosma225g00060, Zosma225g00210, Zosma226g00220, Zosma226g00260, Zosma226g00290, Zosma229g00030, Zosma22g00480, Zosma22g01010, Zosma22g01220, Zosma22g01470, Zosma231g00140, Zosma234g00080, Zosma234g00090,
Zosma234g00150, Zosma235g00340, Zosma237g00150, Zosma238g00040, Zosma238g00090, Zosma239g00150, Zosma239g00270, Zosma239g00280, Zosma23g00990, Zosma23g01020, Zosma240g00160, Zosma241g00400, Zosma241g00450, Zosma241g00460, Zosma243g00090, Zosma244g00060, Zosma246g00350, Zosma246g00360, Zosma248g00350, Zosma248g00380, Zosma24g00010, Zosma24g00060, Zosma24g00310, Zosma24g00940, Zosma24g00950,
Zosma24g01220, Zosma24g01490, Zosma251g00250, Zosma252g00190, Zosma253g00080, Zosma256g00070, Zosma258g00090, Zosma258g00100, Zosma258g00130, Zosma259g00080, Zosma25g00010, Zosma25g00090, Zosma25g00140, Zosma25g00540, Zosma25g01670, Zosma25g01680, Zosma261g00260, Zosma264g00070, Zosma264g00080, Zosma265g00280, Zosma265g00310, Zosma267g00100, Zosma267g00290, Zosma26g00050, Zosma26g00060,
Zosma26g00070, Zosma26g00200, Zosma26g00410, Zosma26g00450, Zosma26g00460, Zosma26g00480, Zosma26g00630, Zosma26g00670, Zosma26g00680, Zosma26g00820, Zosma26g01000, Zosma270g00090, Zosma271g00240, Zosma271g00270, Zosma273g00120, Zosma275g00060, Zosma277g00200, Zosma27g00120, Zosma27g00890, Zosma27g01330, Zosma27g01380, Zosma280g00030, Zosma281g00100, Zosma281g00160, Zosma282g00100,
Zosma282g00180, Zosma283g00020, Zosma288g00020, Zosma288g00270, Zosma28g00030, Zosma28g00800, Zosma28g00920, Zosma28g00960, Zosma291g00170, Zosma294g00030, Zosma294g00060, Zosma296g00070, Zosma299g00030, Zosma29g00500, Zosma29g00540, Zosma29g00680, Zosma29g00870, Zosma29g00880, Zosma29g01110, Zosma2g00260, Zosma2g00410, Zosma2g01230, Zosma2g01240, Zosma2g01330, Zosma2g01870,
Zosma2g02270, Zosma2g02350, Zosma2g02460, Zosma2g02630, Zosma302g00030, Zosma306g00020, Zosma306g00060, Zosma306g00070, Zosma307g00130, Zosma307g00280, Zosma30g00110, Zosma30g00120, Zosma30g00300, Zosma30g00800, Zosma30g00840, Zosma30g00960, Zosma30g00970, Zosma30g01210, Zosma317g00310, Zosma318g00120, Zosma31g00450, Zosma31g00860, Zosma31g01030, Zosma31g01100, Zosma320g00030,
Zosma322g00020, Zosma323g00140, Zosma324g00220, Zosma328g00020, Zosma32g00450, Zosma32g00540, Zosma330g00040, Zosma331g00150, Zosma335g00010, Zosma338g00080, Zosma338g00130, Zosma33g00120, Zosma33g00410, Zosma33g00700, Zosma33g00850, Zosma33g01320, Zosma342g00090, Zosma349g00130, Zosma34g00120, Zosma34g00380, Zosma34g00400, Zosma34g00520, Zosma34g00720, Zosma34g00840, Zosma34g00920,
Zosma350g00170, Zosma351g00230, Zosma354g00060, Zosma357g00050, Zosma35g00090, Zosma35g00400, Zosma361g00010, Zosma36g00290, Zosma36g00340, Zosma373g00070, Zosma373g00080, Zosma373g00130, Zosma376g00180, Zosma378g00080, Zosma379g00080, Zosma37g00040, Zosma37g00050, Zosma37g00370, Zosma37g00440, Zosma37g00680, Zosma37g00780, Zosma381g00040, Zosma381g00080, Zosma381g00130, Zosma381g00190,
Zosma387g00050, Zosma38g00080, Zosma38g00090, Zosma38g00130, Zosma38g00280, Zosma38g00370, Zosma38g00920, Zosma38g00960, Zosma391g00050, Zosma3g00120, Zosma3g00880, Zosma3g00920, Zosma3g01330, Zosma3g01480, Zosma3g01530, Zosma3g01660, Zosma3g01780, Zosma401g00080, Zosma408g00140, Zosma408g00150, Zosma409g00030, Zosma40g00090, Zosma40g00540, Zosma410g00080, Zosma415g00010,
Zosma41g00860, Zosma41g01000, Zosma41g01090, Zosma41g01350, Zosma425g00130, Zosma425g00160, Zosma42g00560, Zosma42g00590, Zosma42g01030, Zosma42g01320, Zosma43g00210, Zosma43g00430, Zosma43g00590, Zosma441g00010, Zosma446g00130, Zosma446g00140, Zosma44g00020, Zosma44g00680, Zosma44g01180, Zosma44g01300, Zosma455g00010, Zosma45g00310, Zosma462g00030, Zosma467g00010, Zosma467g00060,
Zosma467g00070, Zosma467g00190, Zosma46g00110, Zosma46g00390, Zosma46g00580, Zosma46g00680, Zosma46g00740, Zosma476g00030, Zosma47g00230, Zosma47g00640, Zosma47g00720, Zosma48g00540, Zosma490g00050, Zosma49g00330, Zosma49g00440, Zosma49g00450, Zosma49g00460, Zosma49g00490, Zosma49g00790, Zosma4g00600, Zosma4g00820, Zosma4g00830, Zosma4g00870, Zosma4g00980, Zosma4g01270,
Zosma4g01280, Zosma4g01490, Zosma4g01500, Zosma4g01540, Zosma4g01750, Zosma4g01880, Zosma4g02090, Zosma50g00430, Zosma515g00030, Zosma522g00050, Zosma522g00060, Zosma52g00150, Zosma52g00410, Zosma52g00420, Zosma52g00920, Zosma52g01200, Zosma538g00070, Zosma53g00050, Zosma53g00900, Zosma53g00920, Zosma54g00250, Zosma54g00710, Zosma54g00740, Zosma54g01150, Zosma558g00070,
Zosma55g00280, Zosma55g00290, Zosma55g00710, Zosma567g00020, Zosma56g00060, Zosma56g00500, Zosma56g00730, Zosma56g00840, Zosma56g01430, Zosma56g01480, Zosma5708g00010, Zosma573g00070, Zosma57g00050, Zosma57g00160, Zosma57g00200, Zosma57g00490, Zosma58g00040, Zosma58g00600, Zosma58g00610, Zosma58g00790, Zosma593g00030, Zosma593g00040, Zosma59g00280, Zosma5g00090, Zosma5g00310,
Zosma5g00420, Zosma5g00550, Zosma5g00770, Zosma5g00800, Zosma5g01060, Zosma5g01560, Zosma5g01570, Zosma5g01810, Zosma5g01820, Zosma5g01970, Zosma5g02030, Zosma5g02130, Zosma5g02190, Zosma5g02200, Zosma5g02440, Zosma5g02450, Zosma5g02930, Zosma5g03070, Zosma61g00050, Zosma63g00270, Zosma64g00010, Zosma64g00390, Zosma64g00400, Zosma64g00490, Zosma65g00010,
Zosma65g00250, Zosma65g00260, Zosma65g00270, Zosma65g00280, Zosma65g00430, Zosma65g00440, Zosma65g00450, Zosma65g00530, Zosma65g00710, Zosma65g00720, Zosma65g00990, Zosma66g00250, Zosma66g00280, Zosma66g00510, Zosma66g00770, Zosma67g00440, Zosma67g00620, Zosma68g00070, Zosma68g00520, Zosma68g00560, Zosma68g00820, Zosma691g00030, Zosma69g00150, Zosma69g00160, Zosma69g00190,
Zosma69g00240, Zosma69g00920, Zosma6g00120, Zosma6g00270, Zosma6g00300, Zosma6g00940, Zosma6g01040, Zosma6g01120, Zosma6g01650, Zosma6g01700, Zosma70g00420, Zosma70g00590, Zosma70g00600, Zosma70g00670, Zosma70g00680, Zosma70g00810, Zosma71g00320, Zosma72g00110, Zosma72g00250, Zosma72g00260, Zosma72g00290, Zosma72g00400, Zosma72g00540, Zosma72g00590, Zosma730g00040,
Zosma74g00040, Zosma74g00320, Zosma74g00390, Zosma74g00420, Zosma74g00500, Zosma74g01000, Zosma74g01050, Zosma74g01170, Zosma75g00110, Zosma75g00120, Zosma75g00550, Zosma75g00760, Zosma76g00780, Zosma76g00810, Zosma76g01090, Zosma76g01100, Zosma77g00100, Zosma77g00260, Zosma77g00270, Zosma77g00310, Zosma77g00320, Zosma77g00560, Zosma77g00880, Zosma77g00920, Zosma78g00080,
Zosma78g00090, Zosma78g00100, Zosma78g00140, Zosma78g00430, Zosma79g00170, Zosma79g00180, Zosma79g00320, Zosma7g00970, Zosma7g01450, Zosma7g01600, Zosma7g01900, Zosma81g00560, Zosma81g01060, Zosma82g00130, Zosma82g00220, Zosma82g00770, Zosma82g00850, Zosma82g00860, Zosma833g00050, Zosma83g00120, Zosma84g00480, Zosma85g00050, Zosma85g00150, Zosma85g00590, Zosma85g00650,
Zosma85g00660, Zosma85g00800, Zosma85g00930, Zosma85g01050, Zosma85g01160, Zosma85g01200, Zosma85g01230, Zosma86g00040, Zosma86g00090, Zosma86g00380, Zosma86g00510, Zosma86g00520, Zosma873g00010, Zosma87g00180, Zosma87g00670, Zosma87g00680, Zosma87g01080, Zosma88g00080, Zosma88g00100, Zosma88g00360, Zosma88g00390, Zosma88g00770, Zosma89g00720, Zosma89g00750, Zosma89g00930,
Zosma8g00020, Zosma8g00030, Zosma8g00050, Zosma8g00440, Zosma8g00750, Zosma8g00790, Zosma8g01990, Zosma91g00010, Zosma91g00030, Zosma91g00210, Zosma91g00740, Zosma91g00840, Zosma92g00010, Zosma92g00130, Zosma92g00320, Zosma92g00490, Zosma92g00580, Zosma92g00680, Zosma93g00080, Zosma93g00780, Zosma93g00850, Zosma95g00390, Zosma96g00140, Zosma96g00260, Zosma96g00720,
Zosma96g00730, Zosma97g00040, Zosma97g00550, Zosma97g00770, Zosma98g00110, Zosma98g00380, Zosma98g00390, Zosma99g00530, Zosma9g00340, Zosma9g00450, Zosma9g01200, Zosma9g01360, Zosma9g01560
